Organism: Acrocarpospora corrugata. Proteins placed by automatic annotation (unreviewed entries).

Sub-pathway: pyridoxal 5'-phosphate from pyridoxine 5'-phosphate
Step 1 of 1: pyridoxal 5'-phosphate synthase (EC 1.4.3.5). Genes: pdxH (Acor_26410, A0A5M3VUW1)
  pyridoxine 5'-phosphate + O2 = pyridoxal 5'-phosphate + H2O2 [RHEA:15149]
  pyridoxamine 5'-phosphate + O2 + H2O = pyridoxal 5'-phosphate + H2O2 + NH4(+) [RHEA:15817]

Pathway: pyridoxal 5'-phosphate salvage (cofactor metabolism) in Acrocarpospora corrugata.
